(R)-pantothenate biosynthesis in Nostoc sphaeroides CCNUC1

Class: Cofactor biosynthesis. Proteins placed by automatic annotation (unreviewed entries).

Sub-pathway: (R)-pantoate from 3-methyl-2-oxobutanoate
Step 1 of 2: 3-methyl-2-oxobutanoate hydroxymethyltransferase (EC 2.1.2.11). Genes: panB (GXM_06759, A0A5P8W931)
  (6R)-5,10-methylene-5,6,7,8-tetrahydrofolate + 3-methyl-2-oxobutanoate + H2O = 2-dehydropantoate + (6S)-5,6,7,8-tetrahydrofolate [RHEA:11824]
Step 2 of 2: 2-dehydropantoate 2-reductase (EC 1.1.1.169). Genes: GXM_02042 (A0A5P8VW37)
  (R)-pantoate + NADP(+) = 2-dehydropantoate + NADPH + H(+) [RHEA:16233]

Sub-pathway: beta-alanine from L-aspartate
Step 1 of 1: aspartate 1-decarboxylase (EC 4.1.1.11). Genes: panD (GXM_02729, A0A5P8VXW6)
  L-aspartate + H(+) = beta-alanine + CO2 [RHEA:19497]

Sub-pathway: (R)-pantothenate from (R)-pantoate and beta-alanine
Step 1 of 1: pantoate--beta-alanine ligase (AMP-forming) (EC 6.3.2.1); (d)CMP kinase (EC 2.7.4.25). Genes: panC/cmk (GXM_05973, A0A5P8W940)
  (R)-pantoate + beta-alanine + ATP = (R)-pantothenate + AMP + diphosphate + H(+) [RHEA:10912]
  CMP + ATP = CDP + ADP [RHEA:11600]
  dCMP + ATP = dCDP + ADP [RHEA:25094]
